Pathway: Antifolate resistance - Globicephala melas (long-finned pilot whale)
KEGG pathway gmf01523
Organism: Globicephala melas (long-finned pilot whale) (Eukaryotes > Animals > Mammals > Artiodactyla)
Projected from a reference pathway through KEGG orthologs, so not all of it need apply to this organism.
Class: Human Diseases > Drug resistance: antineoplastic

Since the 1940s, antifolates have played a pivotal role in drug treatment of malignant, microbial, parasitic and chronic inflammatory diseases. The molecular basis of the anti-proliferative activity of antifolates relies on inhibition of key enzymes in folate metabolism, which results in disruption of purine and thymidylate biosynthesis, inhibition of DNA replication and cell death. The anti-inflammatory properties of antifolate have been most strongly related to its ability to block the release of pro-inflammatory cytokines such as tumour necrosis factor (TNF)-alpha or interleukin (IL)-1beta. Cells may develop resistance to an antifolate drug by virtue of impaired drug transport into cells, augmented drug export, impaired activation of antifolates through polyglutamylation, augmented hydrolysis of antifolate polyglutamates, increased expression and mutation of target enzymes, and the augmentation of cellular tetrahydrofolate-cofactor pools in cells.

Interactions and regulation (reference wiring, genes placed by orthology)
- Key: -> activation, -| inhibition, => induced expression, =| repressed expression, --- binding, -+- dissociation, ..> indirect effect, -/- lost interaction, ... state change.
- BGC 945 -| TYMS
- Plevitrexed (INN) -| TYMS
- CHUK/IKBKB/IKBKG -> NFKB1/RELA (indirect effect)
- NFKB1/RELA => TNF; IL1B; IL6

Genes
- MTR (115843464): 5-methyltetrahydrofolate--homocysteine methyltransferase [K00548; EC 2.1.1.13]
- TYMS (115845027): thymidylate synthase [K00560; EC 2.1.1.45]
- SHMT1 (115855758): glycine hydroxymethyltransferase [K00600; EC 2.1.2.1]
- SHMT2 (115858564): glycine hydroxymethyltransferase [K00600; EC 2.1.2.1]
- ATIC (115851082): phosphoribosylaminoimidazolecarboxamide formyltransferase / IMP cyclohydrolase [K00602; EC 2.1.2.3, 3.5.4.10]
- GGH (115854984): gamma-glutamyl hydrolase [K01307; EC 3.4.19.9]
- FPGS (115854444): folylpolyglutamate synthase [K01930; EC 6.3.2.17]
- NFKB1 (115846416): nuclear factor NF-kappa-B p105 subunit [K02580]
- TNF (115849411): (RefSeq) tumor necrosis factor [K03156]
- CHUK (115857890): inhibitor of nuclear factor kappa-B kinase subunit alpha [K04467; EC 2.7.11.10]
- IL1B (115842455): (RefSeq) interleukin-1 beta [K04519]
- RELA (115840531): transcription factor p65 [K04735]
- IL6 (115853602): interleukin 6 [K05405]
- ABCC1 (115867688): ATP-binding cassette, subfamily C (CFTR/MRP), member 1 [K05665; EC 7.6.2.3]
- ABCC2 (115857883): ATP-binding cassette, subfamily C (CFTR/MRP), member 2 [K05666]
- ABCC3 (115843712): ATP-binding cassette, subfamily C (CFTR/MRP), member 3 [K05667]
- ABCC5 (115856131): ATP-binding cassette, subfamily C (CFTR/MRP), member 5 [K05668]
- 115853301: ATP-binding cassette, subfamily C (CFTR/MRP), member 4 [K05673]
- ABCC4 (115853447): ATP-binding cassette, subfamily C (CFTR/MRP), member 4 [K05673]
- ABCG2 (115858101): ATP-binding cassette, subfamily G (WHITE), member 2 [K05681]
- IKBKB (115840814): inhibitor of nuclear factor kappa-B kinase subunit beta [K07209; EC 2.7.11.10]
- IKBKG (115850280): inhibitor of nuclear factor kappa-B kinase subunit gamma [K07210]
- GART (115865784): phosphoribosylamine--glycine ligase / phosphoribosylglycinamide formyltransferase / phosphoribosylformylglycinamidine cyclo-ligase [K11787; EC 6.3.4.13, 2.1.2.2, 6.3.3.1]
- SLC19A1 (115841563): solute carrier family 19 (folate transporter), member 1 [K14609]
- SLC46A1 (115856065): MFS transporter, PCFT/HCP family, solute carrier family 46 (folate transporter), member 1 [K14613]
- MTHFR (115864539): methylenetetrahydrofolate reductase (NADPH) [K25004; EC 1.5.1.53]
